Organism: Homo sapiens

Components:
ACADL (Long-chain specific acyl-CoA dehydrogenase, mitochondrial, UniProt P28330)
RHOA (Transforming protein RhoA, UniProt P61586)
ANKRD16 (Ankyrin repeat domain-containing protein 16, UniProt Q6P6B7)

hu.MAP: huMAP3_13206.1
Evidence: machine learning method evidence used in automatic assertion (ECO:0008004)

Complex: Predicted complex ACADL-ANKRD16-RHOA
Complex Portal accession: CPX-19473